A KEGG organism pathway
Organism: Enterococcus avium (Prokaryotes > Bacteria > Bacilli > Enterococcus)
Derived from the reference map by orthology, which does not show that the pathway is active here.

## Reaction sequence 1
Step 1: Pyruvate + Thiamin diphosphate => 2-(alpha-Hydroxyethyl)thiamine diphosphate. Pyruvate + Thiamin diphosphate <=> 2-(alpha-Hydroxyethyl)thiamine diphosphate + CO2 (R00014, EC 1.2.4.1). Catalysed by pyruvate dehydrogenase E1 component subunit alpha: pdhA (EH197_15845); pyruvate dehydrogenase E1 component subunit beta: EH197_15840.
Step 2: 2-(alpha-Hydroxyethyl)thiamine diphosphate + Enzyme N6-(lipoyl)lysine <=> [Dihydrolipoyllysine-residue acetyltransferase] S-acetyldihydrolipoyllysine + Thiamin diphosphate (R03270, EC 1.2.4.1). Catalysed by pyruvate dehydrogenase E1 component subunit alpha: pdhA; pyruvate dehydrogenase E1 component subunit beta: EH197_15840.
Step 3: [Dihydrolipoyllysine-residue acetyltransferase] S-acetyldihydrolipoyllysine => Acetyl-CoA + Enzyme N6-(dihydrolipoyl)lysine. Acetyl-CoA + Enzyme N6-(dihydrolipoyl)lysine <=> CoA + [Dihydrolipoyllysine-residue acetyltransferase] S-acetyldihydrolipoyllysine (R02569, EC 2.3.1.12). Catalysed by pyruvate dehydrogenase E2 component (dihydrolipoyllysine-residue acetyltransferase): EH197_00980, EH197_15835.
  Alternative to steps 1-3: Pyruvate => Acetyl-CoA. Pyruvate + CoA + NAD+ <=> Acetyl-CoA + CO2 + NADH + H+ (R00209, EC 1.2.1.104). Catalysed by pyruvate dehydrogenase E1 component subunit alpha: pdhA; pyruvate dehydrogenase E1 component subunit beta: EH197_15840; dihydrolipoyl dehydrogenase: lpdA (EH197_00985), lpdA (EH197_15830); pyruvate dehydrogenase E2 component (dihydrolipoyllysine-residue acetyltransferase): EH197_00980, EH197_15835. Alternatively: 2 Reduced ferredoxin + Acetyl-CoA + CO2 + 2 H+ <=> 2 Oxidized ferredoxin + Pyruvate + CoA (R01196, EC 1.2.7.1). Catalysed by pyruvate-ferredoxin/flavodoxin oxidoreductase: nifJ (EH197_16260). Alternatively: Pyruvate + CoA + Oxidized flavodoxin <=> Acetyl-CoA + CO2 + Reduced flavodoxin (R10866, EC 1.2.8.1). Catalysed by pyruvate-ferredoxin/flavodoxin oxidoreductase: nifJ.
Step 4: Enzyme N6-(dihydrolipoyl)lysine <=> Enzyme N6-(lipoyl)lysine. Enzyme N6-(dihydrolipoyl)lysine + NAD+ <=> Enzyme N6-(lipoyl)lysine + NADH + H+ (R07618, EC 1.8.1.4). Catalysed by dihydrolipoyl dehydrogenase: lpdA.

## Further reactions
  Dihydrolipoylprotein => Enzyme N6-(dihydrolipoyl)lysine. Dihydrolipoylprotein + Lipoyl-carrier protein E2 <=> Glycine cleavage system H + Enzyme N6-(dihydrolipoyl)lysine (R12432, EC 2.3.1.204). Catalysed by lipoyl-[GcvH]:protein N-lipoyltransferase: EH197_13165.
  Dihydrolipoylprotein <=> Lipoylprotein. Dihydrolipoylprotein + NAD+ <=> Lipoylprotein + NADH + H+ (R03815, EC 1.8.1.4). Catalysed by dihydrolipoyl dehydrogenase: lpdA.
  (R)-Lipoate => Lipoyl-AMP. ATP + (R)-Lipoate <=> Diphosphate + Lipoyl-AMP (R07770, EC 6.3.1.20). Catalysed by lipoate---protein ligase: EH197_20220.
  Octanoic acid => [Lipoyl-carrier protein E2]-N6-octanoyl-L-lysine. ATP + Octanoic acid + Lipoyl-carrier protein E2 <=> [Lipoyl-carrier protein E2]-N6-octanoyl-L-lysine + AMP + Diphosphate (R12429, EC 6.3.1.20). Catalysed by lipoate---protein ligase: EH197_20220.
  (R)-Lipoate => Lipoylprotein. ATP + (R)-Lipoate + Glycine cleavage system H <=> Lipoylprotein + AMP + Diphosphate (R12433, EC 6.3.1.20). Catalysed by lipoate---protein ligase: EH197_20220.
  Dihydrolipoate => Dihydrolipoyl-AMP. ATP + Dihydrolipoate <=> Dihydrolipoyl-AMP + Diphosphate (R12434). Catalysed by lipoate---protein ligase: EH197_20220.
  (R)-Lipoate => Enzyme N6-(lipoyl)lysine. ATP + (R)-Lipoate + Lipoyl-carrier protein E2 <=> Enzyme N6-(lipoyl)lysine + AMP + Diphosphate (R12449, EC 6.3.1.20). Catalysed by lipoate---protein ligase: EH197_20220.

## Other genes on the map
  EH197_19455: glycine cleavage system protein H [K02437]

Name of this pathway: Lipoic acid metabolism - Enterococcus avium
KEGG pathway eav00785
Class: Metabolism > Metabolism of cofactors and vitamins

## Modules complete in this genome
  Pyruvate oxidation, pyruvate => acetyl-CoA (M00307)
